# Ornithinimicrobium sp. Y1847

Carbohydrate-active enzymes of this genome, by CAZy family (locus or protein name [GenBank protein]).
Taxonomy ID: 3405419
Lineage: cellular organisms; Bacteria; Bacillati; Actinomycetota; Actinomycetes; Micrococcales; Ornithinimicrobiaceae; Ornithinimicrobium
Glycoside Hydrolases (GH) in 34 proteins; GlycosylTransferases (GT) in 57 proteins; Carbohydrate Esterases (CE) in 9 proteins; Carbohydrate-Binding Modules (CBM) in 12 proteins

GH1
  ACQBAT_12185 [XTI62869.1]
  ACQBAT_06080 [XTI64684.1]
GH3
  ACQBAT_06345 [XTI64736.1]
  ACQBAT_06945 [XTI64852.1]
GH10
  ACQBAT_06955 [XTI64854.1]
  ACQBAT_06990 [XTI64861.1]
GH13
  ACQBAT_12685 [XTI62961.1]
  ACQBAT_04105 [XTI64310.1]
  ACQBAT_06760 [XTI64816.1]
  ACQBAT_00965 [XTI63737.1]
  ACQBAT_03620 (TreS) [XTI64221.1]
  ACQBAT_03625 [XTI64222.1]
  ACQBAT_12890 (TreY) [XTI63001.1]
GH13+CBM20
  ACQBAT_12705 (fragment) [XTI62965.1]
GH13+CBM48+GH13
  ACQBAT_11700 (PulA) [XTI62781.1]
GH15
  ACQBAT_02600 [XTI64040.1]
GH33
  ACQBAT_05050 [XTI64491.1]
GH35
  ACQBAT_06540 [XTI64773.1]
GH51
  ACQBAT_06970 [XTI64857.1]
GH65
  ACQBAT_04945 [XTI64474.1]
GH77
  ACQBAT_04120 (MalQ) [XTI64313.1]
GH176
  ACQBAT_00835 [XTI63711.1]
GHnc
  ACQBAT_14940 [XTI63380.1]
  ACQBAT_12660 [XTI62956.1]
  ACQBAT_15460 [XTI63482.1]
  ACQBAT_04815 [XTI64448.1]
GHnc+CBM50
  ACQBAT_00945 [XTI63733.1]
GT1
  ACQBAT_04240 (fragment) [XTI64334.1]
  ACQBAT_14105 (PssD) (fragment) [XTI63218.1]
  ACQBAT_14100 (fragment) [XTI63217.1]
GT2
  ACQBAT_13950 [XTI65084.1]
  ACQBAT_00725 [XTI63690.1]
  ACQBAT_00720 [XTI65095.1]
  ACQBAT_01225 [XTI63788.1]
  ACQBAT_04530 [XTI64391.1]
  ACQBAT_00650 [XTI63676.1]
  ACQBAT_00645 [XTI63675.1]
  ACQBAT_07140 [XTI64891.1]
  ACQBAT_09735 [XTI62420.1]
  ACQBAT_00990 [XTI63742.1]
  ACQBAT_00700 [XTI63686.1]
  ACQBAT_06155 [XTI64698.1]
  ACQBAT_08095 [XTI62113.1]
GT2+GT2
  ACQBAT_13945 (fragment) [XTI63188.1]
GT2+GT4
  ACQBAT_15685 [XTI63527.1]
GT4
  ACQBAT_15710 [XTI63532.1]
  ACQBAT_06320 [XTI64731.1]
  ACQBAT_00660 [XTI63678.1]
  ACQBAT_13905 [XTI63180.1]
  ACQBAT_00730 (fragment) [XTI63691.1]
  ACQBAT_09355 [XTI62348.1]
  ACQBAT_12815 (MshA) [XTI62987.1]
  ACQBAT_11060 [XTI62662.1]
  ACQBAT_07205 [XTI64903.1]
  ACQBAT_07220 [XTI64906.1]
  ACQBAT_00705 [XTI63687.1]
  ACQBAT_13900 [XTI63179.1]
  ACQBAT_15730 [XTI63536.1]
  ACQBAT_08455 (GlgA) [XTI62181.1]
  ACQBAT_14030 (fragment) [XTI63203.1]
  ACQBAT_06310 [XTI64729.1]
  ACQBAT_07160 [XTI64894.1]
  ACQBAT_15695 [XTI63529.1]
  ACQBAT_00670 (fragment) [XTI63680.1]
  ACQBAT_15720 [XTI63534.1]
  ACQBAT_09065 [XTI62297.1]
  ACQBAT_00665 [XTI63679.1]
GT4+GT4
  ACQBAT_13930 [XTI63185.1]
GT12
  ACQBAT_00635 [XTI63673.1]
GT20
  ACQBAT_12670 [XTI62958.1]
GT28
  ACQBAT_05565 (MurG) [XTI64585.1]
GT35
  ACQBAT_14365 [XTI63266.1]
GT39
  ACQBAT_02935 [XTI64097.1]
GT51
  ACQBAT_15740 [XTI63538.1]
  ACQBAT_01920 [XTI63917.1]
GT119
  ACQBAT_09825 (RodA) [XTI62438.1]
  ACQBAT_05560 (FtsW) [XTI64584.1]
  ACQBAT_00285 [XTI63607.1]
GTnc
  ACQBAT_04570 [XTI64399.1]
  ACQBAT_07210 [XTI64904.1]
  ACQBAT_13965 [XTI63190.1]
  ACQBAT_00710 (fragment) [XTI63688.1]
  ACQBAT_15645 [XTI63519.1]
CE4
  ACQBAT_06915 [XTI64846.1]
  ACQBAT_03900 [XTI64273.1]
  ACQBAT_00560 [XTI63659.1]
  ACQBAT_00555 [XTI63658.1]
  ACQBAT_03920 [XTI64277.1]
CE7
  ACQBAT_06965 [XTI64856.1]
CE9
  ACQBAT_07410 [XTI64940.1]
CE14
  ACQBAT_11495 (MshB) (fragment) [XTI62743.1]
  ACQBAT_03220 (McA) [XTI65117.1]
CBM48+GH13
  ACQBAT_12885 (TreZ) [XTI63000.1]
  ACQBAT_07380 (GlgX) [XTI64937.1]
  ACQBAT_14735 [XTI63339.1]
  ACQBAT_11690 (PulA) [XTI62779.1]
  ACQBAT_03630 (GlgX) [XTI64223.1]
  ACQBAT_03615 (GlgB) [XTI64220.1]
CBM50
  ACQBAT_04705 [XTI64426.1]
  ACQBAT_11070 [XTI62664.1]
CBM50+CBM50+CBM50+GH23
  ACQBAT_05920 [XTI64653.1]